Organism: Scaptodrosophila lebanonensis. Proteins placed by automatic annotation (unreviewed entries).

Sub-pathway: 5-amino-1-(5-phospho-D-ribosyl)imidazole from N(2)-formyl-N(1)-(5-phospho-D-ribosyl)glycinamide
Step 1 of 2: phosphoribosylformylglycinamidine synthase (EC 6.3.5.3). Genes: LOC115626255 (A0A6J2TQM2)
  N(2)-formyl-N(1)-(5-phospho-beta-D-ribosyl)glycinamide + L-glutamine + ATP + H2O = 2-formamido-N(1)-(5-O-phospho-beta-D-ribosyl)acetamidine + L-glutamate + ADP + phosphate + H(+) [RHEA:17129]
Step 2 of 2: phosphoribosylformylglycinamidine cyclo-ligase (EC 6.3.3.1); phosphoribosylamine--glycine ligase (EC 6.3.4.13); phosphoribosylglycinamide formyltransferase 1 (EC 2.1.2.2). Genes: LOC115626412 (A0A6J2TNL7)
  2-formamido-N(1)-(5-O-phospho-beta-D-ribosyl)acetamidine + ATP = 5-amino-1-(5-phospho-beta-D-ribosyl)imidazole + ADP + phosphate + H(+) [RHEA:23032]
  5-phospho-beta-D-ribosylamine + glycine + ATP = N(1)-(5-phospho-beta-D-ribosyl)glycinamide + ADP + phosphate + H(+) [RHEA:17453]
  N(1)-(5-phospho-beta-D-ribosyl)glycinamide + (6R)-10-formyltetrahydrofolate = N(2)-formyl-N(1)-(5-phospho-beta-D-ribosyl)glycinamide + (6S)-5,6,7,8-tetrahydrofolate + H(+) [RHEA:15053]

Sub-pathway: 5-amino-1-(5-phospho-D-ribosyl)imidazole-4-carboxamide from 5-amino-1-(5-phospho-D-ribosyl)imidazole-4-carboxylate
Step 2 of 2: adenylosuccinate lyase (EC 4.3.2.2). Genes: LOC115620205 (A0A6J2T1R8)
  (2S)-2-[5-amino-1-(5-phospho-beta-D-ribosyl)imidazole-4-carboxamido]succinate = 5-amino-1-(5-phospho-beta-D-ribosyl)imidazole-4-carboxamide + fumarate [RHEA:23920]
  N(6)-(1,2-dicarboxyethyl)-AMP = fumarate + AMP [RHEA:16853]

Sub-pathway: IMP from 5-formamido-1-(5-phospho-D-ribosyl)imidazole-4-carboxamide
Step 1 of 1: IMP cyclohydrolase (EC 3.5.4.10); phosphoribosylaminoimidazolecarboxamide formyltransferase (EC 2.1.2.3). Genes: LOC115621891 (A0A6J2T6D4)
  IMP + H2O = 5-formamido-1-(5-phospho-D-ribosyl)imidazole-4-carboxamide [RHEA:18445]
  (6R)-10-formyltetrahydrofolate + 5-amino-1-(5-phospho-beta-D-ribosyl)imidazole-4-carboxamide = 5-formamido-1-(5-phospho-D-ribosyl)imidazole-4-carboxamide + (6S)-5,6,7,8-tetrahydrofolate [RHEA:22192]
  10-formyldihydrofolate + 5-amino-1-(5-phospho-beta-D-ribosyl)imidazole-4-carboxamide = 5-formamido-1-(5-phospho-D-ribosyl)imidazole-4-carboxamide + 7,8-dihydrofolate [RHEA:59144]

Sub-pathway: N(1)-(5-phospho-D-ribosyl)glycinamide from 5-phospho-alpha-D-ribose 1-diphosphate
Step 1 of 2: amidophosphoribosyltransferase (EC 2.4.2.14). Genes: LOC115622707 (A0A6J2T6M1), LOC115623316 (A0A6J2T993), LOC115624019 (A0A6J2TEM1)
  5-phospho-beta-D-ribosylamine + L-glutamate + diphosphate = 5-phospho-alpha-D-ribose 1-diphosphate + L-glutamine + H2O [RHEA:14905]

Not placed at a step:
Other members. Genes: LOC115629924 (A0A6J2U200)

Pathway: IMP biosynthesis via de novo pathway (purine metabolism) in Scaptodrosophila lebanonensis.
